Glyoxylate cycle in Pelagerythrobacter aerophilus

Class: Carbohydrate metabolism. Proteins placed by automatic annotation (unreviewed entries).

Sub-pathway: (S)-malate from isocitrate
Step 2 of 2: malate synthase (EC 2.3.3.9). Genes: glcB (D2V04_11460, A0A418NFX7)
  glyoxylate + acetyl-CoA + H2O = (S)-malate + CoA + H(+) [RHEA:18181]
